A pathway in Mus musculus.

How the pathway is wired:
- Edn1 -> (Ednrb, Ednra)
- (Ednrb, Ednra) -> Pla2g4a (dashed line)
- Cell Membrane Phospholipids -> Arachidonic Acid (catalysed by Pla2g4a; inhibited by (Anxa5, Anxa8, Anxa4, Anxa3, Anxa1, Anxa6, ANXA2), Scgb1a1)
- Arachidonic Acid + Cortisol -> Prostaglandin H2 (promoted by (Ptgs2, Ptgs1))
- Prostaglandin H2 -> PGI2 (promoted by (Ptgis, Ptgds, Tbxas1, Hpgds, Ptges, Akr1b3 (Akr1b1), AKR1C3, Cbr1, AKR1C1, AKR1C2))
- Prostaglandin H2 -> TXA2 (promoted by (Ptgis, Ptgds, Tbxas1, Hpgds, Ptges, Akr1b3 (Akr1b1), AKR1C3, Cbr1, AKR1C1, AKR1C2))
- Prostaglandin H2 -> PGE2 (promoted by (Ptgis, Ptgds, Tbxas1, Hpgds, Ptges, Akr1b3 (Akr1b1), AKR1C3, Cbr1, AKR1C1, AKR1C2))
- Prostaglandin H2 -> PGF2a (promoted by (Ptgis, Ptgds, Tbxas1, Hpgds, Ptges, Akr1b3 (Akr1b1), AKR1C3, Cbr1, AKR1C1, AKR1C2))
- Prostaglandin H2 -> PGD2 (promoted by (Ptgis, Ptgds, Tbxas1, Hpgds, Ptges, Akr1b3 (Akr1b1), AKR1C3, Cbr1, AKR1C1, AKR1C2))
- PGI2 -> Inactive Metabolites (promoted by Hpgd)
- TXA2 -> Inactive Metabolites (promoted by Hpgd)
- PGE2 -> Hsd11b1 (dashed line)
- PGE2 -> Inactive Metabolites (promoted by Hpgd)
- Hsd11b1 -> Cortisol
- PGF2a + Calcium -> Hsd11b1 (dashed line)
- PGF2a -> Inactive Metabolites (promoted by Hpgd)
- S100a10 -> (Anxa5, Anxa8, Anxa4, Anxa3, Anxa1, Anxa6, ANXA2)
- (Anxa5, Anxa8, Anxa4, Anxa3, Anxa1, Anxa6, ANXA2) -> prolactin release (dashed line)
- (Anxa5, Anxa8, Anxa4, Anxa3, Anxa1, Anxa6, ANXA2) -> S100a6
- prolactin release -> Prl3c1
- S100a6 -> prolactin release
- PGD2 -> Ptgdr
- PGE2 -> Ptger1
- PGE2 -> Ptger2
- PGE2 -> Ptger3
- PGE2 -> Ptger4
- (Ptger4, Ptgfr, Ptger2, Ptger1, Ptgdr, Ptgir, Ptger3, Tbxa2r) -> [Gq signaling pathway]
- (Mitf, Pparg, Ppargc1a, Ppargc1b, Sox9) -> (Ptgis, Ptgds, Tbxas1, Hpgds, Ptges, Akr1b3 (Akr1b1), AKR1C3, Cbr1, AKR1C1, AKR1C2)
- PGF2a -> Ptgfr
- Ptgfrn -| Ptgfr
- PGI2 -> Ptgir
- TXA2 -> Tbxa2r
- Cyp11a1 -> Progesterone
- Progesterone -> Hpgd
- Progesterone => 20-dihydroprogesterone (catalysed by AKR1C1)
- Cortisol -| Hpgd (dashed line)
- Cortisol -> Cortisone + Hsd11b2
- Cortisone -> Cortisol (promoted by Hsd11b1)

Also drawn, without a connecting line: Abcc4

Members (43): Cyp11a1, Anxa5, Ednrb, Ptger4, S100a10, S100a6, Ptgfr, Ptgis, Ptger2, Ptger1, Hpgd, Ptgs2, Prl3c1, Anxa8, Pla2g4a, Anxa4, Scgb1a1, Ptgds, Edn1, Anxa3, Hsd11b1, Anxa1, Ptgdr, Ptgir, Hsd11b2, Ptgs1, Anxa6, Ednra, Tbxas1, Ptger3, Anxa2, Abcc4, Hpgds, Mitf, Ptges, Pparg, Ppargc1a, Ppargc1b, Sox9, Akr1b1, Cbr1, Tbxa2r, Ptgfrn

Compounds: Cortisone, PGF2a, Calcium, Arachidonic Acid, Cortisol, PGE2, PGI2, Cell Membrane Phospholipids, TXA2, Prostaglandin H2, Progesterone, PGD2, 20-dihydroprogesterone

This is the pathway: Prostaglandin synthesis and regulation
Mus musculus pathway, WikiPathways WP98
This pathway was inferred from Homo sapiens pathway WP98.gpml (WP98_r138847) with a 89.0% conversion rate.
Classified as: prostaglandin biosynthetic pathway; classic metabolic pathway; prostaglandin metabolic pathway

A prostaglandin is any member of a group of lipid compounds that are derived enzymatically from fatty acids and have important functions in the animal body. Every prostaglandin contains 20 carbon atoms, including a 5-carbon ring. They are mediators and have a variety of strong physiological effects, such as regulating the contraction and relaxation of smooth muscle tissue.[1] Prostaglandins are not hormones, but autocrine or paracrine, which are locally acting messenger molecules. They differ from hormones in that they are not produced at a discrete site but in many places throughout the human body. Also, their target cells are present in the immediate vicinity of the site of their secretion (of which there are many).
The prostaglandins, together with the thromboxanes and prostacyclins, form the prostanoid class of fatty acid derivatives, a subclass of eicosanoids.
Adapted from Gross, G et al. 2000, Society for Gynecologic Investigation; 7:88-95.

Description adapted from Wikipedia.

Proteins on this pathway have targeted assays available via the CPTAC Assay Portal.

Linked pathways: Gq signaling pathway
Diagram labels: Cytoplasm; PG Synthases; Regulation of PG synthases
Notes on components:
- S100a10: PMID: 12962548 relationship with Annexin 2
- Scgb1a1: PMID: 7615804, PMID: 3292559
- Edn1: PMID: 1474344
Literature for components:
- Abcc4: PMID 12835412
- Hpgds: PMID 11672424
- Mitf: PMID 15375155
- Pparg: PMID 23568971
- Ppargc1a: PMID 23568971
- Ppargc1b: PMID 23568971
- Sox9: PMID 17277314
- Akr1b3 (Akr1b1): PMID 20943776
- AKR1C3: PMID 9792917
- AKR1C1: PMID 22014308
- AKR1C2: PMID 18508192
- Ptgfrn: PMID 11087758
References:
- Reid G et al. (2003) The human multidrug resistance protein MRP4 functions as a prostaglandin efflux transporter and is inhibited by nonsteroidal antiinflammatory drugs. Proc Natl Acad Sci U S A. PMID 12835412
- Wang S et al. (2008) AKR1C2 and AKR1C3 mediated prostaglandin D2 metabolism augments the PI3K/Akt proliferative signaling pathway in human prostate cancer cells. Mol Cell Endocrinol. PMID 18508192
- Matsuura K et al. (1998) Identification of a principal mRNA species for human 3alpha-hydroxysteroid dehydrogenase isoform (AKR1C3) that exhibits high prostaglandin D2 11-ketoreductase activity. J Biochem. PMID 9792917
- Wilhelm D et al. (2007) SOX9 regulates prostaglandin D synthase gene transcription in vivo to ensure testis development. J Biol Chem. PMID 17277314
- Stipp CS et al. (2001) FPRP, a major, highly stoichiometric, highly specific CD81- and CD9-associated protein. J Biol Chem. PMID 11087758
- Morii E et al. (2004) MITF is necessary for generation of prostaglandin D2 in mouse mast cells. J Biol Chem. PMID 15375155
- Seo KS et al. (2011) Expression of aldo-keto reductase family 1 member C1 (AKR1C1) gene in porcine ovary and uterine endometrium during the estrous cycle and pregnancy. Reprod Biol Endocrinol. PMID 22014308
- Jowsey IR et al. (2001) Mammalian class Sigma glutathione S-transferases: catalytic properties and tissue-specific expression of human and rat GSH-dependent prostaglandin D2 synthases. Biochem J. PMID 11672424
- Gross G et al. (2000) Gene knockout mice in the study of parturition. J Soc Gynecol Investig. PMID 10785607
- Bresson E et al. (2011) The human aldose reductase AKR1B1 qualifies as the primary prostaglandin F synthase in the endometrium. J Clin Endocrinol Metab. PMID 20943776
- Bogacka I et al. (2013) In vitro effect of peroxisome proliferator activated receptor (PPAR) ligands on prostaglandin E2 synthesis and secretion by porcine endometrium during the estrous cycle and early pregnancy. J Physiol Pharmacol. PMID 23568971